Regulon: Do006873.1 targets
Species: Dichanthelium oligosanthes
Database: PlantRegMap
Method: promoter motif matches that lie in conserved elements or pass the FunTFBS conservation filter

Targets with a functional binding site (FunTFBS) (24):
Do001872.1 Do002623.1 Do003261.1 Do003759.1 Do005093.1 Do005190.1 Do005227.1 Do007288.1 Do010090.1 Do011419.1 Do013506.1 Do014716.1 Do015197.1 Do017450.1 Do018644.1 Do019012.1 Do019687.1 Do022057.1 Do025565.1 Do025735.1 Do027659.1 Do027681.1 Do028151.1 Do028412.1

Targets with a motif in a conserved element (77):
Do000157.1, Do001352.1, Do001355.1, Do001900.1, Do001981.1, Do002054.1, Do002098.1, Do003071.1, Do003385.1, Do003935.1, Do004043.1, Do004517.1, Do004820.1, Do004868.1, Do005039.1, Do005082.1, Do005235.1, Do006605.1, Do006742.1, Do007110.1, Do007551.1, Do007774.1, Do007864.1, Do008157.1, Do008273.1,
Do008594.1, Do009664.1, Do010244.1, Do010500.1, Do010541.1, Do010557.1, Do010618.1, Do011401.1, Do012063.1, Do012879.1, Do013457.1, Do014016.1, Do014274.1, Do014788.1, Do014868.1, Do014875.1, Do015051.1, Do015085.1, Do015334.1, Do015802.1, Do015887.1, Do016102.1, Do016569.1, Do016885.1, Do017093.1,
Do017872.1, Do018012.1, Do018436.1, Do018983.1, Do019002.1, Do019161.1, Do019640.1, Do019953.1, Do020881.1, Do021219.1, Do021257.1, Do021319.1, Do022059.1, Do022175.1, Do023764.1, Do025163.1, Do025250.1, Do025727.1, Do026144.1, Do026352.1, Do026679.1, Do026936.1, Do027411.1, Do027453.1, Do027617.1,
Do028913.1, Do029991.1
